A KEGG organism pathway
Organism: Vigna umbellata (ricebean) (Eukaryotes > Plants > Eudicots > Pea family)
Genes are placed on KEGG's reference pathway by orthology. The organism may not use every step.
Only part of this genome's gene assignments is listed here.

Genes:
124835750: alpha-mannosidase-like [K01191; EC 3.2.1.24]
124836430: probable alpha-mannosidase At5g13980 isoform X1 [K01191; EC 3.2.1.24]
124837206: alpha-mannosidase-like [K01191; EC 3.2.1.24]
124846090: alpha-mannosidase At3g26720 [K01191; EC 3.2.1.24]
FUC1 (124835129): alpha-L-fucosidase 1 [K01206; EC 3.2.1.51]
LOC124836036 (124836036): alpha-L-fucosidase 1-like [K01206; EC 3.2.1.51]
ENGASE85A (124823339): LOW QUALITY PROTEIN: cytosolic endo-beta-N-acetylglucosaminidase 1-like [K01227; EC 3.2.1.96]
124842802: cytosolic endo-beta-N-acetylglucosaminidase 1-like [K01227; EC 3.2.1.96]
124822493: probable isoaspartyl peptidase/L-asparaginase 3 isoform X1 [K01444; EC 3.5.1.26]
BGAL17 (124843837): beta-galactosidase 17 [K12309; EC 3.2.1.23]
HEXO1 (124825322): beta-hexosaminidase 1-like [K12373; EC 3.2.1.52]
124832731: beta-hexosaminidase 1 isoform X1 [K12373; EC 3.2.1.52]
124839206: beta-hexosaminidase 2-like isoform X1 [K12373; EC 3.2.1.52]
124845995: beta-hexosaminidase 2-like [K12373; EC 3.2.1.52]
124846021: beta-hexosaminidase 2-like [K12373; EC 3.2.1.52]
FUC95A (124832153): alpha-L-fucosidase 2 [K15923; EC 3.2.1.51]
124833630: non-lysosomal glucosylceramidase isoform X1 [K17108; EC 3.2.1.45]
124837424: non-lysosomal glucosylceramidase isoform X1 [K17108; EC 3.2.1.45]

Name of this pathway: Other glycan degradation - Vigna umbellata (ricebean)
KEGG pathway vum00511
Class: Metabolism > Glycan biosynthesis and metabolism
